Heparin biosynthesis in Delphinapterus leucas

Class: Glycan metabolism. Proteins placed by automatic annotation (unreviewed entries).

Member: heparosan-N-sulfate-glucuronate 5-epimerase (EC 5.1.3.17). Genes: GLCE (A0A2Y9NNK7)
  [heparosan-N-sulfate](n) = [heparan-N-sulfate](n) [RHEA:20197]
Member: [heparan sulfate]-glucosamine N-sulfotransferase (EC 2.8.2.8). Genes: NDST1 (A0A2Y9PKT6)
  alpha-D-glucosaminyl-[heparan sulfate](n) + 3'-phosphoadenylyl sulfate = N-sulfo-alpha-D-glucosaminyl-[heparan sulfate](n) + adenosine 3',5'-bisphosphate + 2 H(+) [RHEA:21980]
Other members. Genes: NDST2 (A0A2Y9PTE6), LOC111186101 (A0A2Y9PYZ2), NDST3 (A0A2Y9Q394)
